Pathway: Caffeine metabolism - Xenopus tropicalis (tropical clawed frog)
KEGG pathway xtr00232
Organism: Xenopus tropicalis (tropical clawed frog) (Eukaryotes > Animals > Amphibians > Anura)
Projected from a reference pathway through KEGG orthologs, so not all of it need apply to this organism.
Class: Metabolism > Biosynthesis of other secondary metabolites

Reactions
  1-Methylxanthine => 1-Methyluric acid. 1-Methylxanthine + H2O + Oxygen <=> 1-Methyluric acid + Hydrogen peroxide (R07942, EC 1.17.3.2). Catalysed by xanthine dehydrogenase/oxidase: xdh (100497499).
  1,3,7-Trimethyluric acid => 3,6,8-Trimethylallantoin. 1,3,7-Trimethyluric acid + Oxygen + 2 H2O <=> 3,6,8-Trimethylallantoin + CO2 + Hydrogen peroxide (R07981, EC 1.7.3.3). Catalysed by urate oxidase: uox (496896).
  1,7-Dimethylxanthine => 1,7-Dimethyluric acid. 1,7-Dimethylxanthine + Oxygen + H2O <=> 1,7-Dimethyluric acid + Hydrogen peroxide (R07977, EC 1.17.3.2). Catalysed by xanthine dehydrogenase/oxidase: xdh.
  Theobromine => 3,7-Dimethyluric acid. Theobromine + H2O + Oxygen <=> 3,7-Dimethyluric acid + Hydrogen peroxide (R07978, EC 1.17.3.2). Catalysed by xanthine dehydrogenase/oxidase: xdh.
  7-Methylxanthine => 7-Methyluric acid. 7-Methylxanthine + Oxygen + H2O <=> 7-Methyluric acid + Hydrogen peroxide (R07979, EC 1.17.3.2). Catalysed by xanthine dehydrogenase/oxidase: xdh.
